Organism: Granulicatella adiacens FDAARGOS 1477, genome GCF_019931005.1 (Bacilli); 1 of 2 orthologous groups of one pathway present.

- AdhE, Succinate-semialdehyde dehydrogenase (COG1012; EC 1.2.1.16): K8O88_RS09305 (WP_005605607.1, 876 aa)
  (1) succinate semialdehyde + NADP(+) + H2O = succinate + NADPH + 2 H(+). (2) succinate semialdehyde + NAD(+) + H2O = succinate + NADH + 2 H(+)
Not found in this genome: PutA (COG0506)

Pathway or system: Proline degradation.
